MapMan bin: Lipid metabolism > fatty acid biosynthesis > mitochondrial fatty acid synthase (mtFAS) system > malonyl-CoA synthetase (mtMCS)
Species: Triticum turgidum
Database: MapMan bin assignment (PLAZA 5.0)
Identifier: 5.1.5.3
Parent bin: Lipid metabolism > fatty acid biosynthesis > mitochondrial fatty acid synthase (mtFAS) system

Genes assigned to this bin (2):
- TRITD3Av1G192170
- TRITD3Bv1G174770
